A KEGG organism pathway
Organism: Nannochloropsis gaditana (Eukaryotes > Protists > Stramenopiles > Eustigmatophytes)
Derived from the reference map by orthology, which does not show that the pathway is active here.

## Reactions
- (R)-4'-Phosphopantothenoyl-L-cysteine => Pantetheine 4'-phosphate. (R)-4'-Phosphopantothenoyl-L-cysteine <=> Pantetheine 4'-phosphate + CO2 (R03269, EC 4.1.1.36). Catalysed by phosphopantothenoylcysteine decarboxylase: PPCDC (NGA_0132702).
- L-Valine <=> 3-Methyl-2-oxobutanoic acid. L-Valine + 2-Oxoglutarate <=> 3-Methyl-2-oxobutanoic acid + L-Glutamate (R01214, EC 2.6.1.42). Catalysed by branched-chain amino acid aminotransferase: ILVE (NGA_0392400).
- Dephospho-CoA => CoA. ATP + Dephospho-CoA <=> ADP + CoA (R00130, EC 2.7.1.24). Catalysed by dephospho-CoA kinase: COAE (NGA_0724200).
- CoA + Apo-[acyl-carrier protein] => Acyl-carrier protein + Adenosine 3',5'-bisphosphate. CoA + Apo-[acyl-carrier protein] <=> Adenosine 3',5'-bisphosphate + Acyl-carrier protein (R01625, EC 2.7.8.-). Catalysed by 4'-phosphopantetheinyl transferase: LYS5 (NGA_0085500).

The pathway described above: Pantothenate and CoA biosynthesis - Nannochloropsis gaditana
KEGG pathway ngd00770
Class: Metabolism > Metabolism of cofactors and vitamins
